superpathway of isoleucine and valine biosynthesis

Organism: Zostera marina
Source: ZmarinaCyc enzyme list, placed on PMN pathways by enzyme name (computationally predicted pathway/genome database)

Reaction steps:
[L-valine biosynthesis]
1. H+ + 2 pyruvate => (S)-2-acetolactate + CO2 (EC 2.2.1.6; ACETOLACTSYN-RXN)
   enzyme: acetolactate synthase, encoded by Zosma05g09790, Zosma05g01530
2. (S)-2-acetolactate + NADPH + H+ => (2R)-2,3-dihydroxy-3-methylbutanoate + NADP+ (EC 1.1.1.86; ACETOLACTREDUCTOISOM-RXN)
   enzyme: (2R)-2,3-dihydroxy-3-methylbutanoate:NADP+ oxidoreductase (isomerizing), encoded by Zosma05g13930
3. (2R)-2,3-dihydroxy-3-methylbutanoate => 3-methyl-2-oxobutanoate + H2O (EC 4.2.1.9; DIHYDROXYISOVALDEHYDRAT-RXN)
   enzyme: 2,3-dihydroxy-isovalerate dehydratase, encoded by Zosma03g16720
4. L-glutamate + 3-methyl-2-oxobutanoate <=> L-valine + 2-oxoglutarate (EC 2.6.1.42; BRANCHED-CHAINAMINOTRANSFERVAL-RXN)
   no enzyme is linked to this step in the database
[L-isoleucine biosynthesis I (from threonine)]
5. L-threonine => (Z)-2-aminobutenoate + H2O (RXN-15122)
   enzyme: threonine deaminase, encoded by Zosma06g09740
6. (Z)-2-aminobutenoate => 2-iminobutanoate (RXN-15121; spontaneous)
7. 2-iminobutanoate + H2O => 2-oxobutanoate + ammonium (EC 3.5.99.10; RXN-15123; spontaneous)
   follows step 5
8. H+ + pyruvate + 2-oxobutanoate => (S)-2-aceto-2-hydroxybutanoate + CO2 (EC 2.2.1.6; ACETOOHBUTSYN-RXN)
   no enzyme is linked to this step in the database
   follows step 5
9. H+ + (S)-2-aceto-2-hydroxybutanoate + NADPH => (R)-2,3-dihydroxy-3-methylpentanoate + NADP+ (EC 1.1.1.86; ACETOOHBUTREDUCTOISOM-RXN)
   no enzyme is linked to this step in the database
10. (R)-2,3-dihydroxy-3-methylpentanoate => (3S)-3-methyl-2-oxopentanoate + H2O (EC 4.2.1.9; DIHYDROXYMETVALDEHYDRAT-RXN)
   no enzyme is linked to this step in the database
11. L-glutamate + (3S)-3-methyl-2-oxopentanoate => L-isoleucine + 2-oxoglutarate (EC 2.6.1.42; BRANCHED-CHAINAMINOTRANSFERILEU-RXN)
   no enzyme is linked to this step in the database

Genes (5): Zosma05g09790, Zosma05g01530, Zosma05g13930, Zosma03g16720, Zosma06g09740

Identifier: ILE-VAL-PWY
Pathway class: Amino acid families
Sub-pathways: L-isoleucine biosynthesis I (from threonine); L-valine biosynthesis
Evidence in the reference record: computational
